MapMan bin: Solute transport > channels > copper cation channel (COPT)
Species: Spirodela polyrhiza
Database: MapMan bin assignment (MapMan store resource 545)
Identifier: 24.3.12
Parent bin: Solute transport > channels

Genes assigned to this bin (6):
- spipo29g0027200
- spipo20g0009800
- spipo29g0027300
- spipo23g0010100
- spipo0g0030200
- spipo23g0010200
